# Protein translocation > chloroplast > inner envelope Sec2 post-import insertion system > component SecY2

Organism: Oryza alta
Source: MapMan bin assignment (PLAZA 5.0)

Genes assigned to this bin (2):
- GWHGAZTO034692
- GWHGAZTO083597

Identifier: 23.1.4.2
Parent bin: Protein translocation > chloroplast > inner envelope Sec2 post-import insertion system
